# Phenazine biosynthesis - Metabacillus sediminis
KEGG pathway msee00405
Organism: Metabacillus sediminis (Prokaryotes > Bacteria > Bacilli > Metabacillus)
Derived from the reference map by orthology, which does not show that the pathway is active here.
Only part of this genome's gene assignments is listed here.
Class: Metabolism > Biosynthesis of other secondary metabolites

Reactions:
  Chorismate => Anthranilate. Chorismate + L-Glutamine <=> Anthranilate + Pyruvate + L-Glutamate (R00986, EC 4.1.3.27). Catalysed by anthranilate synthase component I: trpE (WCV65_12160).
